MapMan bin: Cell cycle organisation > mitosis and meiosis > chromosome segregation > kinetochore proteins > NDC80 outer kinetochore complex > component NDC80
Species: Phyllostachys edulis
Database: MapMan bin assignment (PLAZA 5.0)
Identifier: 13.3.2.3.2.1
Parent bin: Cell cycle organisation > mitosis and meiosis > chromosome segregation > kinetochore proteins > NDC80 outer kinetochore complex

Genes assigned to this bin (3):
- PH02Gene38697
- PH02Gene42936
- PH02Gene45507
